Pathway: Terpenoid backbone biosynthesis - Candidatus Nitrosotenuis chungbukensis
KEGG pathway nck00900
Organism: Candidatus Nitrosotenuis chungbukensis (Prokaryotes > Archaea > Nitrososphaerota > Nitrosotenuis)
Genes are placed on KEGG's reference pathway by orthology. The organism may not use every step.
Class: Metabolism > Metabolism of terpenoids and polyketides

## C10-C20 isoprenoid biosynthesis, bacteria (module M00364, complete in this genome)
1) Dimethylallyl diphosphate + Isopentenyl diphosphate => Geranyl diphosphate. Dimethylallyl diphosphate + Isopentenyl diphosphate <=> Diphosphate + Geranyl diphosphate (R01658, EC 2.5.1.1). Catalysed by geranylgeranyl diphosphate synthase, type I: QVH35_05455.
2) Geranyl diphosphate + Isopentenyl diphosphate => trans,trans-Farnesyl diphosphate. Geranyl diphosphate + Isopentenyl diphosphate <=> Diphosphate + trans,trans-Farnesyl diphosphate (R02003, EC 2.5.1.10). Catalysed by geranylgeranyl diphosphate synthase, type I: QVH35_05455.
3) trans,trans-Farnesyl diphosphate + Isopentenyl diphosphate => Geranylgeranyl diphosphate. trans,trans-Farnesyl diphosphate + Isopentenyl diphosphate <=> Diphosphate + Geranylgeranyl diphosphate (R02061, EC 2.5.1.29). Catalysed by geranylgeranyl diphosphate synthase, type I: QVH35_05455.

## C5 isoprenoid biosynthesis, mevalonate pathway, archaea (module M00849, partly present)
1) Acetyl-CoA <=> Acetoacetyl-CoA. 2 Acetyl-CoA <=> CoA + Acetoacetyl-CoA (R00238, EC 2.3.1.9). Catalysed by acetyl-CoA C-acetyltransferase: QVH35_04345.
2) Acetoacetyl-CoA + Acetyl-CoA => (S)-3-Hydroxy-3-methylglutaryl-CoA. (S)-3-Hydroxy-3-methylglutaryl-CoA + CoA <=> Acetyl-CoA + H2O + Acetoacetyl-CoA (R01978, EC 2.3.3.10). Catalysed by hydroxymethylglutaryl-CoA synthase: QVH35_08965.
3) (S)-3-Hydroxy-3-methylglutaryl-CoA <=> (R)-Mevalonate. (R)-Mevalonate + CoA + 2 NAD+ <=> (S)-3-Hydroxy-3-methylglutaryl-CoA + 2 NADH + 2 H+ (R02081, EC 1.1.1.88). Catalysed by hydroxymethylglutaryl-CoA reductase: QVH35_05050.
4) (R)-Mevalonate => (R)-5-Phosphomevalonate. ATP + (R)-Mevalonate <=> ADP + (R)-5-Phosphomevalonate (R02245, EC 2.7.1.36). Catalysed by mevalonate kinase: mvk (QVH35_05475).
5) (R)-5-Phosphomevalonate => trans-Anhydromevalonate 5-phosphate. (R)-5-Phosphomevalonate <=> trans-Anhydromevalonate 5-phosphate + H2O (R12894, EC 4.2.1.182). Catalysed by phosphomecalonate degydratase small subunit: QVH35_02940; phosphomecalonate degydratase large subunit: QVH35_02950.
6) trans-Anhydromevalonate 5-phosphate => Isopentenyl phosphate. trans-Anhydromevalonate 5-phosphate <=> Isopentenyl phosphate + CO2 (R12895, EC 4.1.1.126). Catalysed by flavin prenyltransferase: QVH35_08625.
7) From the product of step 3: (R)-Mevalonate => (R)-Mevalonate 3-phosphate. Reaction R10779. No gene is listed for this step.
8) (R)-Mevalonate 3-phosphate => (R)-Mevalonate 3,5-bisphosphate. Reaction R10780. No gene is listed for this step.
9) (R)-Mevalonate 3,5-bisphosphate => Isopentenyl phosphate. Reaction R10781. No gene is listed for this step.
10) Isopentenyl phosphate => Isopentenyl diphosphate. Reaction R10093. No gene is listed for this step.
11) Isopentenyl diphosphate <=> Dimethylallyl diphosphate (R01123, EC 5.3.3.2). Catalysed by isopentenyl-diphosphate Delta-isomerase: idi (QVH35_05460).

## Further reactions
  trans,trans-Farnesyl diphosphate => all-trans-Octaprenyl diphosphate. trans,trans-Farnesyl diphosphate + 5 Isopentenyl diphosphate <=> all-trans-Octaprenyl diphosphate + 5 Diphosphate (R09248, EC 2.5.1.90). Catalysed by octaprenyl-diphosphate synthase: QVH35_01310.

## Modules complete in this genome
  C10-C20 isoprenoid biosynthesis, bacteria (M00364)
  C10-C20 isoprenoid biosynthesis, archaea (M00365)
